Organism: Bordetella genomosp. 12. Proteins placed by automatic annotation (unreviewed entries).

Sub-pathway: L-glutamate 5-semialdehyde from L-glutamate
Step 1 of 2: glutamate 5-kinase (EC 2.7.2.11). Genes: proB (CAL22_19695, A0A261VEN7)
  L-glutamate + ATP = L-glutamyl 5-phosphate + ADP [RHEA:14877]
Step 2 of 2: glutamate-5-semialdehyde dehydrogenase (EC 1.2.1.41). Genes: proA (CAL22_05420, A0A261VIG7)
  L-glutamate 5-semialdehyde + phosphate + NADP(+) = L-glutamyl 5-phosphate + NADPH + H(+) [RHEA:19541]

Sub-pathway: L-proline from L-glutamate 5-semialdehyde
Step 1 of 1: pyrroline-5-carboxylate reductase (EC 1.5.1.2). Genes: proC (CAL22_10890, A0A261VLF3)
  L-proline + NAD(+) = (S)-1-pyrroline-5-carboxylate + NADH + 2 H(+) [RHEA:14105]
  L-proline + NADP(+) = (S)-1-pyrroline-5-carboxylate + NADPH + 2 H(+) [RHEA:14109]

Pathway: L-proline biosynthesis (amino-acid biosynthesis) in Bordetella genomosp. 12.
